Acetyl-CoA biosynthesis in Prevotella vespertina

Class: Metabolic intermediate biosynthesis. Proteins placed by automatic annotation (unreviewed entries).

Sub-pathway: acetyl-CoA from acetate
Step 1 of 2: acetate kinase (EC 2.7.2.1). Genes: ackA (F0475_06785, A0A7C9HMM4)
  acetate + ATP = acetyl phosphate + ADP [RHEA:11352]
